Organism: Sus scrofa

Inferred computationally, by protein orthology, from the curated human pathway; names of forms and residue numbers follow that pathway's proteins.

Steps in order:

(1) Transport of L1 into endosomes
Reaction: L1:AP-2 Clathrin complex → L1:AP-2 Clathrin complex
Takes place in: clathrin-coated endocytic vesicle
Where:
  L1:AP-2 Clathrin complex = complex of Clathrin:AP-2 complex, Ghost homologue of L1CAM, SH3GL2
  Clathrin:AP-2 complex = complex of AP-2 complex, Clathrin
  AP-2 complex = complex of AP2B1, Adaptor protein complex 2 (AP-2) large adaptins, AP2M1, Ghost homologue of AP2S1
  Adaptor protein complex 2 (AP-2) large adaptins = any of AP2A1, AP2A2(1-939)
  Clathrin = complex of 3 CLTA, 3 CLTC
PMID: 10804209, 16330023, 9651214
Next: step 2

(2) Phosphorylation of L1 by ERK
Reaction: p-T185,Y187-MAPK1 [cytosol] + ATP [cytosol] + L1:AP-2 Clathrin complex [clathrin-coated endocytic vesicle] → ADP [cytosol] + pL1 (S1204, 1248):ERK2:clathrin-dynamin complex [endosome]
Enzyme or catalyst: p-T185,Y187-MAPK1 [cytosol], MAP kinase activity (EC 2.7.11.24)
Where:
  p-T185,Y187-MAPK1: with O-phospho-L-threonine at 185, O4'-phospho-L-tyrosine at 187
  pL1 (S1204, 1248):ERK2:clathrin-dynamin complex = complex of Clathrin:AP-2 complex, Ghost homologue of p-S1204,S1248-L1CAM, p-T185,Y187-MAPK1, SH3GL2
PMID: 10818153, 10608864, 17151951

Participating genes (8): AP2A1, AP2A2, AP2B1, AP2M1, CLTA, CLTC, MAPK1, SH3GL2

Pathway: Recycling pathway of L1
Reactome R-SSC-437239

Part of: L1CAM interactions

PMID: 11717353, 10804209, 14709786